Protein ubiquitination in Heterodermia speciosa

Class: Protein modification. Proteins placed by automatic annotation (unreviewed entries).

Other members. Genes: HETSPECPRED_004803 (A0A8H3EGK0), HETSPECPRED_007062 (A0A8H3EJY3), BRE1 (HETSPECPRED_000390, A0A8H3EST8), HETSPECPRED_000399 (A0A8H3EUF4), RBX1 (HETSPECPRED_000461, A0A8H3EX17), UBA1 (HETSPECPRED_001972, A0A8H3EXJ7), HETSPECPRED_003777 (A0A8H3F6C0), HETSPECPRED_004300 (A0A8H3F8G0), HETSPECPRED_004363 (A0A8H3FA61), HETSPECPRED_005613 (A0A8H3FJI9), HETSPECPRED_003490 (A0A8H3I8I2), APC5 (HETSPECPRED_008962, A0A8H3I8V5), HETSPECPRED_006048 (A0A8H3IA89), RAD18 (HETSPECPRED_001945, A0A8H3IHX7), HETSPECPRED_005060 (A0A8H3IKN7)
